Organism: Stygiolobus caldivivus. Proteins placed by automatic annotation (unreviewed entries).

Sub-pathway: UDP-N-acetyl-alpha-D-glucosamine from N-acetyl-alpha-D-glucosamine 1-phosphate
Step 1 of 1: UDP-N-acetylglucosamine diphosphorylase (EC 2.7.7.23); glucosamine-1-phosphate N-acetyltransferase (EC 2.3.1.157). Genes: KN1_19100 (A0A8D5U7Z6)
  N-acetyl-alpha-D-glucosamine 1-phosphate + UTP + H(+) = UDP-N-acetyl-alpha-D-glucosamine + diphosphate [RHEA:13509]
  alpha-D-glucosamine 1-phosphate + acetyl-CoA = N-acetyl-alpha-D-glucosamine 1-phosphate + CoA + H(+) [RHEA:13725]

Pathway: UDP-N-acetyl-alpha-D-glucosamine biosynthesis (nucleotide-sugar biosynthesis) in Stygiolobus caldivivus.
